Galactose metabolism in Junco hyemalis

Class: Carbohydrate metabolism. Proteins placed by automatic annotation (unreviewed entries).

Member: aldose 1-epimerase (EC 5.1.3.3). Genes: ENSJHYG00000000616.1 (A0A8C5ICF2)
  alpha-D-glucose = beta-D-glucose [RHEA:10264]
  alpha-D-galactose = beta-D-galactose [RHEA:28675]
Member: UDP-glucose 4-epimerase (EC 5.1.3.2); UDP-N-acetylglucosamine 4-epimerase (EC 5.1.3.7). Genes: ENSJHYG00000001109.1 (A0A8C5IAC6), ENSJHYG00000000092.1 (A0A8C5IAV6)
  UDP-alpha-D-glucose = UDP-alpha-D-galactose [RHEA:22168]
  UDP-N-acetyl-alpha-D-glucosamine = UDP-N-acetyl-alpha-D-galactosamine [RHEA:20517]
